LPS core biosynthesis in Vibrio tetraodonis subsp. pristinus

Class: Bacterial outer membrane biogenesis. Proteins placed by automatic annotation (unreviewed entries).

Member: D-glycero-beta-D-manno-heptose-7-phosphate kinase (EC 2.7.1.167); D-glycero-beta-D-manno-heptose 1-phosphate adenylyltransferase (EC 2.7.7.70). Genes: hldE (GTG28_16880, A0A6L8LXP8)
  D-glycero-beta-D-manno-heptose 7-phosphate + ATP = D-glycero-beta-D-manno-heptose 1,7-bisphosphate + ADP + H(+) [RHEA:27473]
  D-glycero-beta-D-manno-heptose 1-phosphate + ATP + H(+) = ADP-D-glycero-beta-D-manno-heptose + diphosphate [RHEA:27465]
Member: lipid IVA 3-deoxy-D-manno-octulosonic acid transferase (EC 2.4.99.12). Genes: GTG28_16235 (A0A6L8M436)
  lipid IVA (E. coli) + CMP-3-deoxy-beta-D-manno-octulosonate = alpha-Kdo-(2->6)-lipid IVA (E. coli) + CMP + H(+) [RHEA:28066]
Member: 3-deoxy-D-manno-octulosonic acid kinase (EC 2.7.1.166). Genes: kdkA (GTG28_16245, A0A6L8LXG3)
  an alpha-Kdo-(2->6)-lipid IVA + ATP = a 4-O-phospho-alpha-Kdo-(2->6)-lipid IVA + ADP + H(+) [RHEA:74271]
